Organism: Candidatus Nitrospira inopinata. Proteins placed by automatic annotation (unreviewed entries).

Member: preQ1 synthase (EC 1.7.1.13). Genes: queF (NITINOP_0245, A0A0S4KMS6)
  7-aminomethyl-7-carbaguanine + 2 NADP(+) = 7-cyano-7-carbaguanine + 2 NADPH + 3 H(+) [RHEA:13409]
Member: tRNA-guanosine(34) preQ1 transglycosylase (EC 2.4.2.29). Genes: tgt (NITINOP_3331, A0A0S4KWU3)
  7-aminomethyl-7-carbaguanine + guanosine(34) in tRNA = 7-aminomethyl-7-carbaguanosine(34) in tRNA + guanine [RHEA:24104]
Member: S-adenosylmethionine:tRNA ribosyltransferase-isomerase (EC 2.4.99.17). Genes: queA (NITINOP_0093, A0A0S4KNZ4)
  7-aminomethyl-7-carbaguanosine(34) in tRNA + S-adenosyl-L-methionine = epoxyqueuosine(34) in tRNA + adenine + L-methionine + 2 H(+) [RHEA:32155]
Member: epoxyqueuosine reductase (EC 1.17.99.6). Genes: yjeS (NITINOP_2234, A0A0S4KXF2)
  epoxyqueuosine(34) in tRNA + AH2 = queuosine(34) in tRNA + A + H2O [RHEA:32159]

Pathway: tRNA-queuosine biosynthesis (trna modification) in Candidatus Nitrospira inopinata.
